Isopentenyl diphosphate biosynthesis via DXP pathway in Paenibacillus tianmuensis

Class: Isoprenoid biosynthesis. Proteins placed by automatic annotation (unreviewed entries).

Sub-pathway: isopentenyl diphosphate from 1-deoxy-D-xylulose 5-phosphate
Step 1 of 6: 1-deoxy-D-xylulose-5-phosphate reductoisomerase (EC 1.1.1.267). Genes: dxr (SAMN04487970_1006171, A0A1G4QEC1)
  2-C-methyl-D-erythritol 4-phosphate + NADP(+) = 1-deoxy-D-xylulose 5-phosphate + NADPH + H(+) [RHEA:13717]
Step 2 of 6: 2-C-methyl-D-erythritol 4-phosphate cytidylyltransferase (EC 2.7.7.60). Genes: ispD (SAMN04487970_103666, A0A1G4SWB0)
  2-C-methyl-D-erythritol 4-phosphate + CTP + H(+) = 4-CDP-2-C-methyl-D-erythritol + diphosphate [RHEA:13429]
Step 3 of 6: 4-(cytidine 5'-diphospho)-2-C-methyl-D-erythritol kinase (EC 2.7.1.148). Genes: ispE (SAMN04487970_103445, A0A1G4ST74)
  4-CDP-2-C-methyl-D-erythritol + ATP = 4-CDP-2-C-methyl-D-erythritol 2-phosphate + ADP + H(+) [RHEA:18437]
Step 4 of 6: 2-C-methyl-D-erythritol 2,4-cyclodiphosphate synthase (EC 4.6.1.12). Genes: ispF (SAMN04487970_103665, A0A1G4SW90)
  4-CDP-2-C-methyl-D-erythritol 2-phosphate = 2-C-methyl-D-erythritol 2,4-cyclic diphosphate + CMP [RHEA:23864]
Step 5 of 6: (E)-4-hydroxy-3-methylbut-2-enyl-diphosphate synthase (flavodoxin) (EC 1.17.7.3). Genes: ispG (SAMN04487970_100887, A0A1G4QPU2)
  (2E)-4-hydroxy-3-methylbut-2-enyl diphosphate + oxidized [flavodoxin] + H2O + 2 H(+) = 2-C-methyl-D-erythritol 2,4-cyclic diphosphate + reduced [flavodoxin] [RHEA:43604]
Step 6 of 6: 4-hydroxy-3-methylbut-2-enyl diphosphate reductase (EC 1.17.7.4). Genes: ispH (SAMN04487970_101270, A0A1G4R643)
  dimethylallyl diphosphate + 2 oxidized [2Fe-2S]-[ferredoxin] + H2O = (2E)-4-hydroxy-3-methylbut-2-enyl diphosphate + 2 reduced [2Fe-2S]-[ferredoxin] + 2 H(+) [RHEA:24825]
  isopentenyl diphosphate + 2 oxidized [2Fe-2S]-[ferredoxin] + H2O = (2E)-4-hydroxy-3-methylbut-2-enyl diphosphate + 2 reduced [2Fe-2S]-[ferredoxin] + 2 H(+) [RHEA:24488]
